L-cysteine biosynthesis in Desulforamulus profundi

Class: Amino-acid biosynthesis. Proteins placed by automatic annotation (unreviewed entries).

Sub-pathway: L-cysteine from L-serine
Step 2 of 2: cysteine synthase (EC 2.5.1.47). Genes: P378_15210 (A0A2C6MC25)
  O-acetyl-L-serine + hydrogen sulfide = L-cysteine + acetate [RHEA:14829]
